Organism: Pseudoduganella dura. Proteins placed by automatic annotation (unreviewed entries).

Sub-pathway: L-kynurenine from L-tryptophan
Step 1 of 2: tryptophan 2,3-dioxygenase (EC 1.13.11.11). Genes: kynA (GJV26_03105, A0A6I3XE27)
  L-tryptophan + O2 = N-formyl-L-kynurenine [RHEA:24536]

Pathway: L-tryptophan degradation via kynurenine pathway (amino-acid degradation) in Pseudoduganella dura.
